# Xylene degradation - Comamonas testosteroni TK102
KEGG pathway ctes00622
Organism: Comamonas testosteroni TK102 (Prokaryotes > Bacteria > Betaproteobacteria > Comamonas)
Projected from a reference pathway through KEGG orthologs, so not all of it need apply to this organism.
Only part of this genome's gene assignments is listed here.
Class: Metabolism > Xenobiotics biodegradation and metabolism

Reactions:
p-Tolualdehyde => Toluate. p-Tolualdehyde + NADP+ + H2O <=> Toluate + NADPH + H+ (R05289, EC 1.2.1.28). Catalysed by benzaldehyde dehydrogenase (NAD): O987_06245, O987_06280.
2-Methylbenzaldehyde => o-Toluate. 2-Methylbenzaldehyde + NADP+ + H2O <=> o-Toluate + NADPH + H+ (R05663, EC 1.2.1.28). Catalysed by benzaldehyde dehydrogenase (NAD): O987_06245, O987_06280.
3-Methylbenzaldehyde => m-Methylbenzoate. 3-Methylbenzaldehyde + NADP+ + H2O <=> m-Methylbenzoate + NADPH + H+ (R05664, EC 1.2.1.28). Catalysed by benzaldehyde dehydrogenase (NAD): O987_06245, O987_06280.
2-Hydroxy-2,4-pentadienoate => 4-Hydroxy-2-oxopentanoate. 2-Hydroxy-2,4-pentadienoate + H2O <=> 4-Hydroxy-2-oxopentanoate (R02601, EC 4.2.1.80). Catalysed by 2-keto-4-pentenoate hydratase: O987_08272; 2-oxopent-4-enoate/cis-2-oxohex-4-enoate hydratase: O987_07740.
4-Hydroxy-2-oxopentanoate => Pyruvate + Acetaldehyde. Acetaldehyde + Pyruvate <=> 4-Hydroxy-2-oxopentanoate (R00750, EC 4.1.3.39). Catalysed by 4-hydroxy 2-oxovalerate aldolase: O987_08265; 4-hydroxy-2-oxovalerate/4-hydroxy-2-oxohexanoate aldolase: O987_07730.
Acetaldehyde <=> Acetyl-CoA. Acetaldehyde + CoA + NAD+ <=> Acetyl-CoA + NADH + H+ (R00228, EC 1.2.1.10). Catalysed by acetaldehyde dehydrogenase: O987_08270; acetaldehyde/propanal dehydrogenase: O987_07735.
2-Hydroxy-cis-hex-2,4-dienoate => 4-Hydroxy-2-oxohexanoic acid. 2-Hydroxy-cis-hex-2,4-dienoate + H2O <=> 4-Hydroxy-2-oxohexanoic acid (R05864, EC 4.2.1.132). Catalysed by 2-oxopent-4-enoate/cis-2-oxohex-4-enoate hydratase: O987_07740.
4-Hydroxy-2-oxohexanoic acid => Pyruvate + Propanal. Propanal + Pyruvate <=> 4-Hydroxy-2-oxohexanoic acid (R05298, EC 4.1.3.43). Catalysed by 4-hydroxy-2-oxovalerate/4-hydroxy-2-oxohexanoate aldolase: O987_07730.
Propanal <=> Propanoyl-CoA. Propanal + NAD+ + CoA <=> Propanoyl-CoA + NADH + H+ (R09097, EC 1.2.1.87). Catalysed by acetaldehyde/propanal dehydrogenase: O987_07735.
